Lipid A biosynthesis in Agreia COWG

Genome GCF_904528075.1 (Actinomycetota); 1 of 9 orthologous groups present.

- LpxD, UDP-3-O-[3-hydroxymyristoyl] glucosamine N-acyltransferase (COG1044; EC 2.3.1.191): AGREI_RS04400 (WP_202566299.1, 140 aa)
Not found in this genome: LpxA (COG1043), LpxC (COG0774), LpxB (COG0763), LpxK (COG1663), KdsA (COG2877), KdsB (COG1212), KdtA (COG1519), LpxP (COG1560)
